Organism: Photobacterium malacitanum. Proteins placed by automatic annotation (unreviewed entries).

Sub-pathway: D-fructose 6-phosphate from N-acetylneuraminate
Step 3 of 5: N-acylglucosamine-6-phosphate 2-epimerase (EC 5.1.3.9). Genes: nanE2 (PMAL9190_02400, A0A1Y6MJ39)
  an N-acyl-D-glucosamine 6-phosphate = an N-acyl-D-mannosamine 6-phosphate [RHEA:23932]
Step 5 of 5: glucosamine-6-phosphate deaminase (EC 3.5.99.6). Genes: nagB (PMAL9190_00798, A0A1Y6MB36)
  alpha-D-glucosamine 6-phosphate + H2O = beta-D-fructose 6-phosphate + NH4(+) [RHEA:12172]

Pathway: N-acetylneuraminate degradation (amino-sugar metabolism) in Photobacterium malacitanum.
